A KEGG organism pathway
Organism: Actomonas aquatica (Prokaryotes > Bacteria > Verrucomicrobiota > Actomonas)
Projected from a reference pathway through KEGG orthologs, so not all of it need apply to this organism.
Only part of this genome's gene assignments is listed here.

[Reaction sequence 1]
1. Pyruvate + Thiamin diphosphate => 2-(alpha-Hydroxyethyl)thiamine diphosphate. Pyruvate + Thiamin diphosphate <=> 2-(alpha-Hydroxyethyl)thiamine diphosphate + CO2 (R00014, EC 1.2.4.1). Catalysed by pyruvate dehydrogenase E1 component subunit alpha: pdhA (K1X11_023155); pyruvate dehydrogenase E1 component subunit beta: K1X11_023150.
2. 2-(alpha-Hydroxyethyl)thiamine diphosphate + Enzyme N6-(lipoyl)lysine <=> [Dihydrolipoyllysine-residue acetyltransferase] S-acetyldihydrolipoyllysine + Thiamin diphosphate (R03270, EC 1.2.4.1). Catalysed by pyruvate dehydrogenase E1 component subunit alpha: pdhA; pyruvate dehydrogenase E1 component subunit beta: K1X11_023150.
3. [Dihydrolipoyllysine-residue acetyltransferase] S-acetyldihydrolipoyllysine => Acetyl-CoA + Enzyme N6-(dihydrolipoyl)lysine. Acetyl-CoA + Enzyme N6-(dihydrolipoyl)lysine <=> CoA + [Dihydrolipoyllysine-residue acetyltransferase] S-acetyldihydrolipoyllysine (R02569, EC 2.3.1.12). Catalysed by pyruvate dehydrogenase E2 component (dihydrolipoyllysine-residue acetyltransferase): K1X11_023145.
* Alternative to steps 1-3: Pyruvate => Acetyl-CoA. Pyruvate + CoA + NAD+ <=> Acetyl-CoA + CO2 + NADH + H+ (R00209, EC 1.2.1.104). Catalysed by pyruvate dehydrogenase E1 component subunit alpha: pdhA; pyruvate dehydrogenase E1 component subunit beta: K1X11_023150; dihydrolipoyl dehydrogenase: lpdA (K1X11_004460), lpdA (K1X11_008665); pyruvate dehydrogenase E2 component (dihydrolipoyllysine-residue acetyltransferase): K1X11_023145. Alternatively: 2 Reduced ferredoxin + Acetyl-CoA + CO2 + 2 H+ <=> 2 Oxidized ferredoxin + Pyruvate + CoA (R01196, EC 1.2.7.1). Catalysed by pyruvate-ferredoxin/flavodoxin oxidoreductase: K1X11_009765. Alternatively: Pyruvate + CoA + Oxidized flavodoxin <=> Acetyl-CoA + CO2 + Reduced flavodoxin (R10866, EC 1.2.8.1). Catalysed by pyruvate-ferredoxin/flavodoxin oxidoreductase: K1X11_009765.
4. Enzyme N6-(dihydrolipoyl)lysine <=> Enzyme N6-(lipoyl)lysine. Enzyme N6-(dihydrolipoyl)lysine + NAD+ <=> Enzyme N6-(lipoyl)lysine + NADH + H+ (R07618, EC 1.8.1.4). Catalysed by dihydrolipoyl dehydrogenase: lpdA.

[Reaction sequence 2]
1. Octanoyl-[acp] => [Lipoyl-carrier protein E2]-N6-octanoyl-L-lysine. Octanoyl-[acp] + Lipoyl-carrier protein E2 <=> [Lipoyl-carrier protein E2]-N6-octanoyl-L-lysine + Acyl-carrier protein (R12427, EC 2.3.1.181). Catalysed by lipoyl(octanoyl) transferase: lipB (K1X11_022245).
2. [Lipoyl-carrier protein E2]-N6-octanoyl-L-lysine => Enzyme N6-(dihydrolipoyl)lysine. [Lipoyl-carrier protein E2]-N6-octanoyl-L-lysine + [Fe-S] cluster scaffold protein carrying a [4Fe-4S]2+ cluster + 2 S-Adenosyl-L-methionine + 2 Reduced [2Fe-2S] ferredoxin + 8 H+ <=> Enzyme N6-(dihydrolipoyl)lysine + [Fe-S] cluster scaffold protein + 2 Hydrogen sulfide + 4 Fe2+ + 2 L-Methionine + 2 5'-Deoxyadenosine + 2 Oxidized [2Fe-2S] ferredoxin (R12423, EC 2.8.1.8). Catalysed by lipoyl synthase: lipA (K1X11_022240).
3. From the substrate of step 1: Octanoyl-[acp] => [Glycine cleavage system H]-N6-octanoyl-L-lysine. Octanoyl-[acp] + Glycine cleavage system H <=> [Glycine cleavage system H]-N6-octanoyl-L-lysine + Acyl-carrier protein (R12428, EC 2.3.1.181). Catalysed by lipoyl(octanoyl) transferase: lipB.
4. [Glycine cleavage system H]-N6-octanoyl-L-lysine => Dihydrolipoylprotein. [Glycine cleavage system H]-N6-octanoyl-L-lysine + [Fe-S] cluster scaffold protein carrying a [4Fe-4S]2+ cluster + 2 S-Adenosyl-L-methionine + 2 Reduced [2Fe-2S] ferredoxin + 8 H+ <=> Dihydrolipoylprotein + [Fe-S] cluster scaffold protein + 2 Hydrogen sulfide + 4 Fe2+ + 2 L-Methionine + 2 5'-Deoxyadenosine + 2 Oxidized [2Fe-2S] ferredoxin (R12424, EC 2.8.1.8). Catalysed by lipoyl synthase: lipA.

[Reaction sequence 3]
1. Glycine + Lipoylprotein <=> [Protein]-S8-aminomethyldihydrolipoyllysine + CO2 (R03425, EC 1.4.4.2). Catalysed by glycine cleavage system P protein (glycine dehydrogenase): gcvP (K1X11_012540).
2. [Protein]-S8-aminomethyldihydrolipoyllysine + Tetrahydrofolate <=> Dihydrolipoylprotein + 5,10-Methylenetetrahydrofolate + Ammonia (R04125, EC 2.1.2.10). Catalysed by glycine cleavage system T protein (aminomethyltransferase): gcvT (K1X11_006630).
3. Dihydrolipoylprotein <=> Lipoylprotein. Dihydrolipoylprotein + NAD+ <=> Lipoylprotein + NADH + H+ (R03815, EC 1.8.1.4). Catalysed by dihydrolipoyl dehydrogenase: lpdA.
4. From the substrate of step 2: Glycine + Tetrahydrofolate => Ammonia + 5,10-Methylenetetrahydrofolate. Glycine + Tetrahydrofolate + NAD+ <=> 5,10-Methylenetetrahydrofolate + Ammonia + CO2 + NADH + H+ (R01221, EC 1.4.1.27). Catalysed by glycine cleavage system P protein (glycine dehydrogenase): gcvP; dihydrolipoyl dehydrogenase: lpdA; glycine cleavage system T protein (aminomethyltransferase): gcvT; glycine cleavage system H protein: gcvH (K1X11_006625).

[Further reactions]
* 2-Oxoglutarate + Thiamin diphosphate => 3-Carboxy-1-hydroxypropyl-ThPP. 2-Oxoglutarate + Thiamin diphosphate <=> 3-Carboxy-1-hydroxypropyl-ThPP + CO2 (R00621, EC 1.2.4.2). Catalysed by 2-oxoglutarate dehydrogenase E1 component: K1X11_008655.
* 3-Carboxy-1-hydroxypropyl-ThPP + Enzyme N6-(lipoyl)lysine <=> [Dihydrolipoyllysine-residue succinyltransferase] S-succinyldihydrolipoyllysine + Thiamin diphosphate (R03316, EC 1.2.4.2). Catalysed by 2-oxoglutarate dehydrogenase E1 component: K1X11_008655.
* Links Thiamin diphosphate + 3-Methyl-2-oxobutanoic acid and 2-Methyl-1-hydroxypropyl-ThPP. 3-Methyl-2-oxobutanoic acid + Thiamin diphosphate <=> 2-Methyl-1-hydroxypropyl-ThPP + CO2 (R07599, EC 1.2.4.4). Catalysed by 2-oxoisovalerate dehydrogenase E1 component: K1X11_008075.
* Links 2-Methyl-1-hydroxypropyl-ThPP + Enzyme N6-(lipoyl)lysine and Thiamin diphosphate + [Dihydrolipoyllysine-residue (2-methylpropanoyl)transferase] S-(2-methylpropanoyl)dihydrolipoyllysine. 2-Methyl-1-hydroxypropyl-ThPP + Enzyme N6-(lipoyl)lysine <=> [Dihydrolipoyllysine-residue (2-methylpropanoyl)transferase] S-(2-methylpropanoyl)dihydrolipoyllysine + Thiamin diphosphate (R07600, EC 1.2.4.4). Catalysed by 2-oxoisovalerate dehydrogenase E1 component: K1X11_008075.
* Links Thiamin diphosphate + 4-Methyl-2-oxopentanoate and 3-Methyl-1-hydroxybutyl-ThPP. 4-Methyl-2-oxopentanoate + Thiamin diphosphate <=> 3-Methyl-1-hydroxybutyl-ThPP + CO2 (R07601, EC 1.2.4.4). Catalysed by 2-oxoisovalerate dehydrogenase E1 component: K1X11_008075.
* Links 3-Methyl-1-hydroxybutyl-ThPP + Enzyme N6-(lipoyl)lysine and Thiamin diphosphate + [Dihydrolipoyllysine-residue (2-methylpropanoyl)transferase] S-(3-methylbutanoyl)dihydrolipoyllysine. 3-Methyl-1-hydroxybutyl-ThPP + Enzyme N6-(lipoyl)lysine <=> [Dihydrolipoyllysine-residue (2-methylpropanoyl)transferase] S-(3-methylbutanoyl)dihydrolipoyllysine + Thiamin diphosphate (R07602, EC 1.2.4.4). Catalysed by 2-oxoisovalerate dehydrogenase E1 component: K1X11_008075.
* Links Thiamin diphosphate + (S)-3-Methyl-2-oxopentanoic acid and 2-Methyl-1-hydroxybutyl-ThPP. (S)-3-Methyl-2-oxopentanoic acid + Thiamin diphosphate <=> 2-Methyl-1-hydroxybutyl-ThPP + CO2 (R07603, EC 1.2.4.4). Catalysed by 2-oxoisovalerate dehydrogenase E1 component: K1X11_008075.
* Links 2-Methyl-1-hydroxybutyl-ThPP + Enzyme N6-(lipoyl)lysine and Thiamin diphosphate + [Dihydrolipoyllysine-residue (2-methylpropanoyl)transferase] S-(2-methylbutanoyl)dihydrolipoyllysine. 2-Methyl-1-hydroxybutyl-ThPP + Enzyme N6-(lipoyl)lysine <=> [Dihydrolipoyllysine-residue (2-methylpropanoyl)transferase] S-(2-methylbutanoyl)dihydrolipoyllysine + Thiamin diphosphate (R07604, EC 1.2.4.4). Catalysed by 2-oxoisovalerate dehydrogenase E1 component: K1X11_008075.
* [Dihydrolipoyllysine-residue succinyltransferase] S-glutaryldihydrolipoyllysine => Enzyme N6-(dihydrolipoyl)lysine + Glutaryl-CoA. Glutaryl-CoA + Enzyme N6-(dihydrolipoyl)lysine <=> CoA + [Dihydrolipoyllysine-residue succinyltransferase] S-glutaryldihydrolipoyllysine (R02571, EC 2.3.1.61). Catalysed by 2-oxoglutarate dehydrogenase E2 component (dihydrolipoamide succinyltransferase): odhB (K1X11_008660).
* [Dihydrolipoyllysine-residue succinyltransferase] S-succinyldihydrolipoyllysine => Succinyl-CoA + Enzyme N6-(dihydrolipoyl)lysine. Succinyl-CoA + Enzyme N6-(dihydrolipoyl)lysine <=> CoA + [Dihydrolipoyllysine-residue succinyltransferase] S-succinyldihydrolipoyllysine (R02570, EC 2.3.1.61). Catalysed by 2-oxoglutarate dehydrogenase E2 component (dihydrolipoamide succinyltransferase): odhB.

Name of this pathway: Lipoic acid metabolism - Actomonas aquatica
KEGG pathway aaqw00785
Class: Metabolism > Metabolism of cofactors and vitamins

[Modules complete in this genome]
* Glycine cleavage system (M00621)
* Pyruvate oxidation, pyruvate => acetyl-CoA (M00307)
* Lipoic acid biosynthesis, plants and bacteria, octanoyl-ACP => dihydrolipoyl-E2/H (M00881)
